Glycolate biosynthesis in Aquabacterium soli

Class: Organic acid metabolism. Proteins placed by automatic annotation (unreviewed entries).

Sub-pathway: glycolate from 2-phosphoglycolate
Step 1 of 1: phosphoglycolate phosphatase (EC 3.1.3.18). Genes: EIP75_13380 (A0A426VAG1)
  2-phosphoglycolate + H2O = glycolate + phosphate [RHEA:14369]
